Regulon: Tp57577_TGAC_v2_gene10584 targets
Species: Trifolium pratense
Database: PlantRegMap
Method: promoter scan with the factor's binding motif, no further support

Genes with the motif in their promoter (584):
Tp57577_TGAC_v2_gene10046, Tp57577_TGAC_v2_gene1022, Tp57577_TGAC_v2_gene10263, Tp57577_TGAC_v2_gene1030, Tp57577_TGAC_v2_gene10388, Tp57577_TGAC_v2_gene10424, Tp57577_TGAC_v2_gene1044, Tp57577_TGAC_v2_gene10533, Tp57577_TGAC_v2_gene10591, Tp57577_TGAC_v2_gene10600, Tp57577_TGAC_v2_gene10619, Tp57577_TGAC_v2_gene10636, Tp57577_TGAC_v2_gene10664, Tp57577_TGAC_v2_gene10730, Tp57577_TGAC_v2_gene10734, Tp57577_TGAC_v2_gene10908, Tp57577_TGAC_v2_gene11162, Tp57577_TGAC_v2_gene11301, Tp57577_TGAC_v2_gene11303, Tp57577_TGAC_v2_gene11315, Tp57577_TGAC_v2_gene11316, Tp57577_TGAC_v2_gene11337, Tp57577_TGAC_v2_gene11363, Tp57577_TGAC_v2_gene11383, Tp57577_TGAC_v2_gene11518,
Tp57577_TGAC_v2_gene11526, Tp57577_TGAC_v2_gene11529, Tp57577_TGAC_v2_gene11594, Tp57577_TGAC_v2_gene11620, Tp57577_TGAC_v2_gene11643, Tp57577_TGAC_v2_gene11669, Tp57577_TGAC_v2_gene11820, Tp57577_TGAC_v2_gene1195, Tp57577_TGAC_v2_gene11963, Tp57577_TGAC_v2_gene11981, Tp57577_TGAC_v2_gene120, Tp57577_TGAC_v2_gene121, Tp57577_TGAC_v2_gene12111, Tp57577_TGAC_v2_gene12194, Tp57577_TGAC_v2_gene1226, Tp57577_TGAC_v2_gene12261, Tp57577_TGAC_v2_gene12274, Tp57577_TGAC_v2_gene12315, Tp57577_TGAC_v2_gene12436, Tp57577_TGAC_v2_gene12457, Tp57577_TGAC_v2_gene12461, Tp57577_TGAC_v2_gene12499, Tp57577_TGAC_v2_gene1257, Tp57577_TGAC_v2_gene12659, Tp57577_TGAC_v2_gene12696,
Tp57577_TGAC_v2_gene12710, Tp57577_TGAC_v2_gene12725, Tp57577_TGAC_v2_gene12727, Tp57577_TGAC_v2_gene12776, Tp57577_TGAC_v2_gene13010, Tp57577_TGAC_v2_gene13012, Tp57577_TGAC_v2_gene13082, Tp57577_TGAC_v2_gene13111, Tp57577_TGAC_v2_gene13189, Tp57577_TGAC_v2_gene13259, Tp57577_TGAC_v2_gene13307, Tp57577_TGAC_v2_gene1333, Tp57577_TGAC_v2_gene1337, Tp57577_TGAC_v2_gene13435, Tp57577_TGAC_v2_gene13436, Tp57577_TGAC_v2_gene13440, Tp57577_TGAC_v2_gene13641, Tp57577_TGAC_v2_gene13739, Tp57577_TGAC_v2_gene13742, Tp57577_TGAC_v2_gene13766, Tp57577_TGAC_v2_gene13777, Tp57577_TGAC_v2_gene13778, Tp57577_TGAC_v2_gene139, Tp57577_TGAC_v2_gene13931, Tp57577_TGAC_v2_gene13967,
Tp57577_TGAC_v2_gene14001, Tp57577_TGAC_v2_gene14055, Tp57577_TGAC_v2_gene14105, Tp57577_TGAC_v2_gene1411, Tp57577_TGAC_v2_gene14184, Tp57577_TGAC_v2_gene14258, Tp57577_TGAC_v2_gene14270, Tp57577_TGAC_v2_gene14314, Tp57577_TGAC_v2_gene14395, Tp57577_TGAC_v2_gene14473, Tp57577_TGAC_v2_gene14502, Tp57577_TGAC_v2_gene14547, Tp57577_TGAC_v2_gene14586, Tp57577_TGAC_v2_gene14623, Tp57577_TGAC_v2_gene14645, Tp57577_TGAC_v2_gene14708, Tp57577_TGAC_v2_gene14712, Tp57577_TGAC_v2_gene14849, Tp57577_TGAC_v2_gene14853, Tp57577_TGAC_v2_gene14934, Tp57577_TGAC_v2_gene15037, Tp57577_TGAC_v2_gene1509, Tp57577_TGAC_v2_gene15223, Tp57577_TGAC_v2_gene15365, Tp57577_TGAC_v2_gene15395,
Tp57577_TGAC_v2_gene15468, Tp57577_TGAC_v2_gene15705, Tp57577_TGAC_v2_gene15742, Tp57577_TGAC_v2_gene1578, Tp57577_TGAC_v2_gene15933, Tp57577_TGAC_v2_gene15937, Tp57577_TGAC_v2_gene15960, Tp57577_TGAC_v2_gene15967, Tp57577_TGAC_v2_gene15973, Tp57577_TGAC_v2_gene16042, Tp57577_TGAC_v2_gene16084, Tp57577_TGAC_v2_gene16122, Tp57577_TGAC_v2_gene16141, Tp57577_TGAC_v2_gene16146, Tp57577_TGAC_v2_gene16267, Tp57577_TGAC_v2_gene16289, Tp57577_TGAC_v2_gene16291, Tp57577_TGAC_v2_gene16298, Tp57577_TGAC_v2_gene16369, Tp57577_TGAC_v2_gene16499, Tp57577_TGAC_v2_gene16600, Tp57577_TGAC_v2_gene16696, Tp57577_TGAC_v2_gene16961, Tp57577_TGAC_v2_gene17099, Tp57577_TGAC_v2_gene1723,
Tp57577_TGAC_v2_gene1738, Tp57577_TGAC_v2_gene17471, Tp57577_TGAC_v2_gene17520, Tp57577_TGAC_v2_gene17537, Tp57577_TGAC_v2_gene17721, Tp57577_TGAC_v2_gene17726, Tp57577_TGAC_v2_gene17793, Tp57577_TGAC_v2_gene17891, Tp57577_TGAC_v2_gene180, Tp57577_TGAC_v2_gene1810, Tp57577_TGAC_v2_gene18140, Tp57577_TGAC_v2_gene18263, Tp57577_TGAC_v2_gene18268, Tp57577_TGAC_v2_gene18279, Tp57577_TGAC_v2_gene18341, Tp57577_TGAC_v2_gene18369, Tp57577_TGAC_v2_gene18432, Tp57577_TGAC_v2_gene18452, Tp57577_TGAC_v2_gene18477, Tp57577_TGAC_v2_gene18492, Tp57577_TGAC_v2_gene1866, Tp57577_TGAC_v2_gene18749, Tp57577_TGAC_v2_gene18794, Tp57577_TGAC_v2_gene18800, Tp57577_TGAC_v2_gene18899,
Tp57577_TGAC_v2_gene18938, Tp57577_TGAC_v2_gene19104, Tp57577_TGAC_v2_gene19128, Tp57577_TGAC_v2_gene19167, Tp57577_TGAC_v2_gene19171, Tp57577_TGAC_v2_gene19252, Tp57577_TGAC_v2_gene19258, Tp57577_TGAC_v2_gene19271, Tp57577_TGAC_v2_gene19285, Tp57577_TGAC_v2_gene19286, Tp57577_TGAC_v2_gene19371, Tp57577_TGAC_v2_gene19397, Tp57577_TGAC_v2_gene19419, Tp57577_TGAC_v2_gene19449, Tp57577_TGAC_v2_gene19675, Tp57577_TGAC_v2_gene19691, Tp57577_TGAC_v2_gene19700, Tp57577_TGAC_v2_gene19734, Tp57577_TGAC_v2_gene19746, Tp57577_TGAC_v2_gene19835, Tp57577_TGAC_v2_gene19875, Tp57577_TGAC_v2_gene20054, Tp57577_TGAC_v2_gene20092, Tp57577_TGAC_v2_gene20179, Tp57577_TGAC_v2_gene20250,
Tp57577_TGAC_v2_gene20290, Tp57577_TGAC_v2_gene20374, Tp57577_TGAC_v2_gene20511, Tp57577_TGAC_v2_gene20524, Tp57577_TGAC_v2_gene20556, Tp57577_TGAC_v2_gene2062, Tp57577_TGAC_v2_gene20645, Tp57577_TGAC_v2_gene2067, Tp57577_TGAC_v2_gene20762, Tp57577_TGAC_v2_gene20787, Tp57577_TGAC_v2_gene20961, Tp57577_TGAC_v2_gene21011, Tp57577_TGAC_v2_gene21016, Tp57577_TGAC_v2_gene21027, Tp57577_TGAC_v2_gene2114, Tp57577_TGAC_v2_gene21175, Tp57577_TGAC_v2_gene21178, Tp57577_TGAC_v2_gene21314, Tp57577_TGAC_v2_gene21397, Tp57577_TGAC_v2_gene2141, Tp57577_TGAC_v2_gene2151, Tp57577_TGAC_v2_gene21568, Tp57577_TGAC_v2_gene21679, Tp57577_TGAC_v2_gene21688, Tp57577_TGAC_v2_gene21709,
Tp57577_TGAC_v2_gene21753, Tp57577_TGAC_v2_gene21831, Tp57577_TGAC_v2_gene21832, Tp57577_TGAC_v2_gene22001, Tp57577_TGAC_v2_gene22146, Tp57577_TGAC_v2_gene22207, Tp57577_TGAC_v2_gene22212, Tp57577_TGAC_v2_gene22276, Tp57577_TGAC_v2_gene22303, Tp57577_TGAC_v2_gene22355, Tp57577_TGAC_v2_gene22362, Tp57577_TGAC_v2_gene22363, Tp57577_TGAC_v2_gene22380, Tp57577_TGAC_v2_gene22415, Tp57577_TGAC_v2_gene2258, Tp57577_TGAC_v2_gene22637, Tp57577_TGAC_v2_gene22703, Tp57577_TGAC_v2_gene22721, Tp57577_TGAC_v2_gene22811, Tp57577_TGAC_v2_gene22815, Tp57577_TGAC_v2_gene2297, Tp57577_TGAC_v2_gene23011, Tp57577_TGAC_v2_gene23033, Tp57577_TGAC_v2_gene23080, Tp57577_TGAC_v2_gene23083,
Tp57577_TGAC_v2_gene23099, Tp57577_TGAC_v2_gene2323, Tp57577_TGAC_v2_gene23266, Tp57577_TGAC_v2_gene23301, Tp57577_TGAC_v2_gene23352, Tp57577_TGAC_v2_gene23435, Tp57577_TGAC_v2_gene23444, Tp57577_TGAC_v2_gene23455, Tp57577_TGAC_v2_gene23591, Tp57577_TGAC_v2_gene23593, Tp57577_TGAC_v2_gene23650, Tp57577_TGAC_v2_gene23667, Tp57577_TGAC_v2_gene23670, Tp57577_TGAC_v2_gene23685, Tp57577_TGAC_v2_gene23692, Tp57577_TGAC_v2_gene23706, Tp57577_TGAC_v2_gene23720, Tp57577_TGAC_v2_gene23747, Tp57577_TGAC_v2_gene2384, Tp57577_TGAC_v2_gene23879, Tp57577_TGAC_v2_gene23940, Tp57577_TGAC_v2_gene24088, Tp57577_TGAC_v2_gene24152, Tp57577_TGAC_v2_gene24264, Tp57577_TGAC_v2_gene24299,
Tp57577_TGAC_v2_gene24300, Tp57577_TGAC_v2_gene24347, Tp57577_TGAC_v2_gene24360, Tp57577_TGAC_v2_gene24416, Tp57577_TGAC_v2_gene24464, Tp57577_TGAC_v2_gene24544, Tp57577_TGAC_v2_gene24611, Tp57577_TGAC_v2_gene24705, Tp57577_TGAC_v2_gene24755, Tp57577_TGAC_v2_gene24759, Tp57577_TGAC_v2_gene24768, Tp57577_TGAC_v2_gene24841, Tp57577_TGAC_v2_gene24906, Tp57577_TGAC_v2_gene24957, Tp57577_TGAC_v2_gene24997, Tp57577_TGAC_v2_gene25028, Tp57577_TGAC_v2_gene25039, Tp57577_TGAC_v2_gene25124, Tp57577_TGAC_v2_gene25144, Tp57577_TGAC_v2_gene25172, Tp57577_TGAC_v2_gene25248, Tp57577_TGAC_v2_gene25349, Tp57577_TGAC_v2_gene25358, Tp57577_TGAC_v2_gene25364, Tp57577_TGAC_v2_gene25466,
Tp57577_TGAC_v2_gene25718, Tp57577_TGAC_v2_gene25756, Tp57577_TGAC_v2_gene25844, Tp57577_TGAC_v2_gene2587, Tp57577_TGAC_v2_gene25890, Tp57577_TGAC_v2_gene25951, Tp57577_TGAC_v2_gene26102, Tp57577_TGAC_v2_gene26188, Tp57577_TGAC_v2_gene26226, Tp57577_TGAC_v2_gene26252, Tp57577_TGAC_v2_gene26324, Tp57577_TGAC_v2_gene26362, Tp57577_TGAC_v2_gene26496, Tp57577_TGAC_v2_gene26497, Tp57577_TGAC_v2_gene26501, Tp57577_TGAC_v2_gene26530, Tp57577_TGAC_v2_gene26588, Tp57577_TGAC_v2_gene26757, Tp57577_TGAC_v2_gene26904, Tp57577_TGAC_v2_gene26907, Tp57577_TGAC_v2_gene26916, Tp57577_TGAC_v2_gene26930, Tp57577_TGAC_v2_gene26955, Tp57577_TGAC_v2_gene27078, Tp57577_TGAC_v2_gene27522,
Tp57577_TGAC_v2_gene2753, Tp57577_TGAC_v2_gene27654, Tp57577_TGAC_v2_gene27702, Tp57577_TGAC_v2_gene27725, Tp57577_TGAC_v2_gene27731, Tp57577_TGAC_v2_gene27782, Tp57577_TGAC_v2_gene27862, Tp57577_TGAC_v2_gene27886, Tp57577_TGAC_v2_gene27957, Tp57577_TGAC_v2_gene27973, Tp57577_TGAC_v2_gene28023, Tp57577_TGAC_v2_gene28106, Tp57577_TGAC_v2_gene28399, Tp57577_TGAC_v2_gene28426, Tp57577_TGAC_v2_gene28513, Tp57577_TGAC_v2_gene28635, Tp57577_TGAC_v2_gene28726, Tp57577_TGAC_v2_gene28840, Tp57577_TGAC_v2_gene28853, Tp57577_TGAC_v2_gene28932, Tp57577_TGAC_v2_gene29016, Tp57577_TGAC_v2_gene29169, Tp57577_TGAC_v2_gene29232, Tp57577_TGAC_v2_gene29255, Tp57577_TGAC_v2_gene29347,
Tp57577_TGAC_v2_gene29401, Tp57577_TGAC_v2_gene29454, Tp57577_TGAC_v2_gene29456, Tp57577_TGAC_v2_gene29473, Tp57577_TGAC_v2_gene29530, Tp57577_TGAC_v2_gene29565, Tp57577_TGAC_v2_gene29694, Tp57577_TGAC_v2_gene29871, Tp57577_TGAC_v2_gene29934, Tp57577_TGAC_v2_gene30014, Tp57577_TGAC_v2_gene30022, Tp57577_TGAC_v2_gene3008, Tp57577_TGAC_v2_gene30112, Tp57577_TGAC_v2_gene30141, Tp57577_TGAC_v2_gene30202, Tp57577_TGAC_v2_gene30215, Tp57577_TGAC_v2_gene30243, Tp57577_TGAC_v2_gene30273, Tp57577_TGAC_v2_gene30643, Tp57577_TGAC_v2_gene30676, Tp57577_TGAC_v2_gene30896, Tp57577_TGAC_v2_gene30905, Tp57577_TGAC_v2_gene30939, Tp57577_TGAC_v2_gene3098, Tp57577_TGAC_v2_gene31089,
Tp57577_TGAC_v2_gene31286, Tp57577_TGAC_v2_gene31305, Tp57577_TGAC_v2_gene3171, Tp57577_TGAC_v2_gene31712, Tp57577_TGAC_v2_gene31747, Tp57577_TGAC_v2_gene31764, Tp57577_TGAC_v2_gene31781, Tp57577_TGAC_v2_gene31810, Tp57577_TGAC_v2_gene31849, Tp57577_TGAC_v2_gene3196, Tp57577_TGAC_v2_gene31964, Tp57577_TGAC_v2_gene31995, Tp57577_TGAC_v2_gene32004, Tp57577_TGAC_v2_gene32154, Tp57577_TGAC_v2_gene32195, Tp57577_TGAC_v2_gene32290, Tp57577_TGAC_v2_gene32294, Tp57577_TGAC_v2_gene32295, Tp57577_TGAC_v2_gene32572, Tp57577_TGAC_v2_gene32609, Tp57577_TGAC_v2_gene32642, Tp57577_TGAC_v2_gene32676, Tp57577_TGAC_v2_gene32813, Tp57577_TGAC_v2_gene32906, Tp57577_TGAC_v2_gene33072,
Tp57577_TGAC_v2_gene33133, Tp57577_TGAC_v2_gene33183, Tp57577_TGAC_v2_gene33261, Tp57577_TGAC_v2_gene33343, Tp57577_TGAC_v2_gene33510, Tp57577_TGAC_v2_gene33513, Tp57577_TGAC_v2_gene33547, Tp57577_TGAC_v2_gene33621, Tp57577_TGAC_v2_gene33664, Tp57577_TGAC_v2_gene33680, Tp57577_TGAC_v2_gene33822, Tp57577_TGAC_v2_gene33832, Tp57577_TGAC_v2_gene33896, Tp57577_TGAC_v2_gene33977, Tp57577_TGAC_v2_gene33978, Tp57577_TGAC_v2_gene33980, Tp57577_TGAC_v2_gene3402, Tp57577_TGAC_v2_gene34050, Tp57577_TGAC_v2_gene34175, Tp57577_TGAC_v2_gene3422, Tp57577_TGAC_v2_gene34274, Tp57577_TGAC_v2_gene34329, Tp57577_TGAC_v2_gene34336, Tp57577_TGAC_v2_gene34372, Tp57577_TGAC_v2_gene34380,
Tp57577_TGAC_v2_gene34444, Tp57577_TGAC_v2_gene3472, Tp57577_TGAC_v2_gene34790, Tp57577_TGAC_v2_gene34801, Tp57577_TGAC_v2_gene35007, Tp57577_TGAC_v2_gene35044, Tp57577_TGAC_v2_gene35047, Tp57577_TGAC_v2_gene351, Tp57577_TGAC_v2_gene35291, Tp57577_TGAC_v2_gene35293, Tp57577_TGAC_v2_gene35305, Tp57577_TGAC_v2_gene35353, Tp57577_TGAC_v2_gene35423, Tp57577_TGAC_v2_gene3547, Tp57577_TGAC_v2_gene35481, Tp57577_TGAC_v2_gene35594, Tp57577_TGAC_v2_gene35619, Tp57577_TGAC_v2_gene35695, Tp57577_TGAC_v2_gene35789, Tp57577_TGAC_v2_gene3586, Tp57577_TGAC_v2_gene35987, Tp57577_TGAC_v2_gene36467, Tp57577_TGAC_v2_gene36683, Tp57577_TGAC_v2_gene36768, Tp57577_TGAC_v2_gene36782,
Tp57577_TGAC_v2_gene36832, Tp57577_TGAC_v2_gene36861, Tp57577_TGAC_v2_gene36940, Tp57577_TGAC_v2_gene3695, Tp57577_TGAC_v2_gene37087, Tp57577_TGAC_v2_gene37147, Tp57577_TGAC_v2_gene37168, Tp57577_TGAC_v2_gene37203, Tp57577_TGAC_v2_gene37361, Tp57577_TGAC_v2_gene37455, Tp57577_TGAC_v2_gene37474, Tp57577_TGAC_v2_gene37501, Tp57577_TGAC_v2_gene37515, Tp57577_TGAC_v2_gene37520, Tp57577_TGAC_v2_gene3754, Tp57577_TGAC_v2_gene37579, Tp57577_TGAC_v2_gene37704, Tp57577_TGAC_v2_gene37706, Tp57577_TGAC_v2_gene37712, Tp57577_TGAC_v2_gene3794, Tp57577_TGAC_v2_gene38097, Tp57577_TGAC_v2_gene38163, Tp57577_TGAC_v2_gene38220, Tp57577_TGAC_v2_gene38369, Tp57577_TGAC_v2_gene38370,
Tp57577_TGAC_v2_gene38403, Tp57577_TGAC_v2_gene38528, Tp57577_TGAC_v2_gene3864, Tp57577_TGAC_v2_gene38670, Tp57577_TGAC_v2_gene38699, Tp57577_TGAC_v2_gene38749, Tp57577_TGAC_v2_gene38774, Tp57577_TGAC_v2_gene3879, Tp57577_TGAC_v2_gene38837, Tp57577_TGAC_v2_gene38990, Tp57577_TGAC_v2_gene39099, Tp57577_TGAC_v2_gene39129, Tp57577_TGAC_v2_gene39130, Tp57577_TGAC_v2_gene39151, Tp57577_TGAC_v2_gene39197, Tp57577_TGAC_v2_gene39218, Tp57577_TGAC_v2_gene39281, Tp57577_TGAC_v2_gene39302, Tp57577_TGAC_v2_gene39413, Tp57577_TGAC_v2_gene39792, Tp57577_TGAC_v2_gene39796, Tp57577_TGAC_v2_gene39973, Tp57577_TGAC_v2_gene39986, Tp57577_TGAC_v2_gene40034, Tp57577_TGAC_v2_gene40217,
Tp57577_TGAC_v2_gene4023, Tp57577_TGAC_v2_gene4024, Tp57577_TGAC_v2_gene40244, Tp57577_TGAC_v2_gene40393, Tp57577_TGAC_v2_gene4044, Tp57577_TGAC_v2_gene40440, Tp57577_TGAC_v2_gene4065, Tp57577_TGAC_v2_gene40656, Tp57577_TGAC_v2_gene4095, Tp57577_TGAC_v2_gene4176, Tp57577_TGAC_v2_gene422, Tp57577_TGAC_v2_gene4347, Tp57577_TGAC_v2_gene4367, Tp57577_TGAC_v2_gene4483, Tp57577_TGAC_v2_gene4518, Tp57577_TGAC_v2_gene4573, Tp57577_TGAC_v2_gene4671, Tp57577_TGAC_v2_gene4768, Tp57577_TGAC_v2_gene4863, Tp57577_TGAC_v2_gene5068, Tp57577_TGAC_v2_gene5209, Tp57577_TGAC_v2_gene5359, Tp57577_TGAC_v2_gene5383, Tp57577_TGAC_v2_gene5464, Tp57577_TGAC_v2_gene5500,
Tp57577_TGAC_v2_gene5552, Tp57577_TGAC_v2_gene5580, Tp57577_TGAC_v2_gene5582, Tp57577_TGAC_v2_gene5589, Tp57577_TGAC_v2_gene5616, Tp57577_TGAC_v2_gene5635, Tp57577_TGAC_v2_gene5645, Tp57577_TGAC_v2_gene5664, Tp57577_TGAC_v2_gene5738, Tp57577_TGAC_v2_gene5745, Tp57577_TGAC_v2_gene5749, Tp57577_TGAC_v2_gene5806, Tp57577_TGAC_v2_gene6176, Tp57577_TGAC_v2_gene6253, Tp57577_TGAC_v2_gene6344, Tp57577_TGAC_v2_gene6525, Tp57577_TGAC_v2_gene6530, Tp57577_TGAC_v2_gene658, Tp57577_TGAC_v2_gene66, Tp57577_TGAC_v2_gene6657, Tp57577_TGAC_v2_gene6664, Tp57577_TGAC_v2_gene6723, Tp57577_TGAC_v2_gene6779, Tp57577_TGAC_v2_gene6793, Tp57577_TGAC_v2_gene6811,
Tp57577_TGAC_v2_gene6835, Tp57577_TGAC_v2_gene6976, Tp57577_TGAC_v2_gene6977, Tp57577_TGAC_v2_gene7055, Tp57577_TGAC_v2_gene716, Tp57577_TGAC_v2_gene7434, Tp57577_TGAC_v2_gene7491, Tp57577_TGAC_v2_gene7502, Tp57577_TGAC_v2_gene7626, Tp57577_TGAC_v2_gene7742, Tp57577_TGAC_v2_gene7788, Tp57577_TGAC_v2_gene7801, Tp57577_TGAC_v2_gene7843, Tp57577_TGAC_v2_gene7868, Tp57577_TGAC_v2_gene7872, Tp57577_TGAC_v2_gene7882, Tp57577_TGAC_v2_gene7960, Tp57577_TGAC_v2_gene7967, Tp57577_TGAC_v2_gene8010, Tp57577_TGAC_v2_gene8102, Tp57577_TGAC_v2_gene8110, Tp57577_TGAC_v2_gene8112, Tp57577_TGAC_v2_gene8149, Tp57577_TGAC_v2_gene8183, Tp57577_TGAC_v2_gene8331,
Tp57577_TGAC_v2_gene8421, Tp57577_TGAC_v2_gene8480, Tp57577_TGAC_v2_gene8581, Tp57577_TGAC_v2_gene8613, Tp57577_TGAC_v2_gene8648, Tp57577_TGAC_v2_gene8717, Tp57577_TGAC_v2_gene8734, Tp57577_TGAC_v2_gene8738, Tp57577_TGAC_v2_gene8816, Tp57577_TGAC_v2_gene9053, Tp57577_TGAC_v2_gene9094, Tp57577_TGAC_v2_gene9125, Tp57577_TGAC_v2_gene9131, Tp57577_TGAC_v2_gene9139, Tp57577_TGAC_v2_gene9190, Tp57577_TGAC_v2_gene9237, Tp57577_TGAC_v2_gene9275, Tp57577_TGAC_v2_gene9285, Tp57577_TGAC_v2_gene9344, Tp57577_TGAC_v2_gene9357, Tp57577_TGAC_v2_gene9376, Tp57577_TGAC_v2_gene9416, Tp57577_TGAC_v2_gene9435, Tp57577_TGAC_v2_gene9461, Tp57577_TGAC_v2_gene9537,
Tp57577_TGAC_v2_gene961, Tp57577_TGAC_v2_gene9626, Tp57577_TGAC_v2_gene9632, Tp57577_TGAC_v2_gene9639, Tp57577_TGAC_v2_gene9747, Tp57577_TGAC_v2_gene9748, Tp57577_TGAC_v2_gene9925, Tp57577_TGAC_v2_gene9927, Tp57577_TGAC_v2_gene9986
